Glutathione biosynthesis in Halomonas alimentaria

Class: Sulfur metabolism. Proteins placed by automatic annotation (unreviewed entries).

Sub-pathway: glutathione from L-cysteine and L-glutamate
Step 1 of 2: glutamate--cysteine ligase (EC 6.3.2.2). Genes: gshA (GRB96_06660, A0A7X4W4C9)
  L-cysteine + L-glutamate + ATP = gamma-L-glutamyl-L-cysteine + ADP + phosphate + H(+) [RHEA:13285]
Step 2 of 2: glutathione synthase (EC 6.3.2.3). Genes: gshB (GRB96_08445, A0A7X4W4X3)
  gamma-L-glutamyl-L-cysteine + glycine + ATP = glutathione + ADP + phosphate + H(+) [RHEA:13557]
